L-serine biosynthesis in Glossina brevipalpis

Class: Amino-acid biosynthesis. Proteins placed by automatic annotation (unreviewed entries).

Sub-pathway: L-serine from 3-phospho-D-glycerate
Step 2 of 3: phosphoserine transaminase (EC 2.6.1.52). Genes: GBRI025096 (A0A1A9WMI0)
  O-phospho-L-serine + 2-oxoglutarate = 3-phosphooxypyruvate + L-glutamate [RHEA:14329]
  4-(phosphooxy)-L-threonine + 2-oxoglutarate = (R)-3-hydroxy-2-oxo-4-phosphooxybutanoate + L-glutamate [RHEA:16573]

Not placed at a step:
Other members. Genes: GBRI031503 (A0A1A9WTL8)
